Predicted complex AKAP1-GPAT2-MAEL
Organism: Homo sapiens
Complex Portal accession: CPX-11002

Components:
1. GPAT2 (Glycerol-3-phosphate acyltransferase 2, mitochondrial, UniProt Q6NUI2)
2. AKAP1 (A-kinase anchor protein 1, mitochondrial, UniProt Q92667)
3. MAEL (Protein maelstrom homolog, UniProt Q96JY0)

hu.MAP: huMAP3_10129.1
Evidence: machine learning method evidence used in automatic assertion (ECO:0008004)